One subsystem of EMBL GEMs Candidimonas nitroreducens SC 089, a genome-scale metabolic model of Candidimonas nitroreducens SC 089: 4 reactions and 2 genes.
The model file names no subsystems; reactions are grouped by the subsystem or pathway that their identifiers have in BiGG, VMH, KEGG or MetaCyc, so a group may be only a fragment of its pathway.

1. Adenosine 5'-phosphosulfate reductase;, EC 1.8.4.10
   Adenosine 5'-phosphosulfate + Reduced thioredoxin → AMP + 2 H+ + Sulfite + Oxidized thioredoxin  (cytosol)
   Genes: WP_088604339.1

2. FMNH2 dependent monooxygenase
   Reduced FMN + O2 + Taurine → Aminoacetaldehyde + FMN + H+ + H2O + Sulfite  (cytosol)
   Genes: WP_088602224.1

3. Aminoacetaldehyde oxidation
   Aminoacetaldehyde + H2O + NAD+ → Glycine + 2 H+ + NADH  (cytosol)

4. Metanesulfonate reductase  NADPH2, EC 1.8.2.2
   3 H2O + 3 NADP+ + Methanethiol ⇌ 4 H+ + Methanesulfonate + 3 NADPH  (cytosol)

Subsystem: Sulfur metabolism